Organism: Rhizophagus irregularis. Proteins placed by automatic annotation (unreviewed entries).

Member: trimethyllysine dioxygenase (EC 1.14.11.8). Genes: RhiirA4_510255 (A0A2I1GA84)
  N(6),N(6),N(6)-trimethyl-L-lysine + 2-oxoglutarate + O2 = (3S)-3-hydroxy-N(6),N(6),N(6)-trimethyl-L-lysine + succinate + CO2 [RHEA:14181]

Pathway: carnitine biosynthesis (amine and polyamine biosynthesis) in Rhizophagus irregularis.
